MapMan bin: Phytohormone action > brassinosteroid > perception and signal transduction > receptor complex > co-receptor protein kinase (BAK/SERK)
Species: Glycine max
Database: MapMan bin assignment (PLAZA 5.0)
Identifier: 11.3.2.1.2
Parent bin: Phytohormone action > brassinosteroid > perception and signal transduction > receptor complex

Genes assigned to this bin (8):
- LOC100804180 (BRASSINOSTEROID INSENSITIVE 1-associated receptor kinase 1)
- LOC100305355 (somatic embryogenesis receptor-like kinase-like protein)
- LOC100813918 (somatic embryogenesis receptor kinase 2)
- LOC100789884 (somatic embryogenesis receptor kinase 2)
- SERK1 (somatic embryogenesis receptor kinase)
- LOC100800522 (BRASSINOSTEROID INSENSITIVE 1-associated receptor kinase 1)
- LOC100801433 (BRASSINOSTEROID INSENSITIVE 1-associated receptor kinase 1)
- LOC100804708 (BRASSINOSTEROID INSENSITIVE 1-associated receptor kinase 1)
